Clusters of the STRING functional association network
Organism: Nelumbo nucifera
Each line gives the genes, then the name.

LOC104590662, LOC104592815, LOC104599058, LOC104606245, LOC104607537 -> Multi antimicrobial extrusion protein DinF-like, and Multidrug and toxic compound extrusion family, eukaryotic
LOC104586880, LOC104602935, LOC104604478, LOC104612021, LOC104610670, LOC104609289 -> Xenobiotic export from cell
LOC104593100, LOC104592720, LOC104595794, LOC104601796, LOC104606525 -> Multidrug and toxic compound extrusion family, eukaryotic
LOC104598899, LOC104605531, LOC104606200, LOC104607574, LOC109115711 -> Regulation of plant organ formation, and ABC transporters in lipid homeostasis
LOC104600328, LOC104603973, LOC104610916, LOC104612813, LOC104610914 -> Uncharacterized GPI-anchored protein At1g61900-lke, and Regulation of cell differentiation
LOC104596015, LOC104595847, LOC104596447, LOC104596609, LOC104594556 -> Mixed, incl. CCG-binding protein 1, and Plant pleckstrin homology-like region
LOC104586659, LOC104589844, LOC104587635, LOC104591085, LOC104594957, LOC104594467, LOC104596897, LOC104592772, LOC104596894, LOC104598447, LOC104599789, LOC104597521, LOC104602126, LOC104603172, LOC104603490, LOC104601485, LOC104602111, LOC104603701, LOC104605019, LOC104609595, LOC104611799, LOC104613255, LOC104611966, LOC104588752, LOC109114486, LOC104606301, LOC104608675 -> Mixed, incl. tRNA uridine(34) hydroxylase, and Cysteine-type endopeptidase inhibitor activity
LOC104586659, LOC104589844, LOC104591085, LOC104594957, LOC104594467, LOC104592772, LOC104598447, LOC104597521, LOC104603172, LOC104603490, LOC104601485, LOC104603701, LOC104605019, LOC104609595, LOC104611799, LOC104613255, LOC104611966, LOC104588752, LOC104608675 -> Mixed, incl. tRNA uridine(34) hydroxylase, and Rhodanese-like domain-containing protein 9, chloroplastic
LOC104586659, LOC104589844, LOC104591085, LOC104594957, LOC104594467, LOC104592772, LOC104597521, LOC104603172, LOC104603490, LOC104601485, LOC104605019, LOC104609595, LOC104611799, LOC104613255 -> Mixed, incl. tRNA uridine(34) hydroxylase, and Rhodanese-like domain-containing protein 9, chloroplastic
LOC104589844, LOC104591085, LOC104594957, LOC104592772, LOC104603172, LOC104601485, LOC104609595, LOC104613255 -> Mixed, incl. Outer kinetochore, and Starch grain
LOC104586659, LOC104594467, LOC104597521, LOC104603490, LOC104605019, LOC104611799 -> tRNA uridine(34) hydroxylase, N-terminal, and Rhodanese-like domain-containing protein 9, chloroplastic
LOC104598447, LOC104603701, LOC104611966, LOC104588752, LOC104608675 -> MYND finger, and Ubiquitin carboxyl-terminal hydrolase
LOC104596897, LOC104596894, LOC104599789, LOC104602126, LOC109114486, LOC104606301 -> ING family, and Cysteine-type endopeptidase inhibitor activity
LOC104585743, LOC104585970, LOC104585768, LOC104587279, LOC104590131, LOC104590545, LOC104590743, LOC104590949, LOC104588070, LOC104593286, LOC104595568, LOC104592467, LOC104598913, LOC104598102, LOC104596277, LOC104596258, LOC104596890, LOC104599515, LOC104600615, LOC104597474, LOC104597548, LOC104598416, LOC104601275, LOC104603045, LOC104600698, LOC104603445, LOC104603526, LOC104603913, LOC104605491, LOC104605862, LOC104607390, LOC104607585, LOC104604161, LOC104604948, LOC104605542, LOC104605624, LOC104610514, LOC104610539, LOC104609954, LOC104611081, LOC104608008, LOC104610986, LOC104608609, LOC104613181, LOC104610490, LOC104611421, LOC104612552, LOC104586678, LOC104599236, LOC104604702 -> Mixed, incl. Transcription factor SAC51-like, and Transcription factor, MADS-box
LOC104585743, LOC104587279, LOC104590131, LOC104590545, LOC104590949, LOC104595568, LOC104592467, LOC104598913, LOC104598102, LOC104596258, LOC104596890, LOC104599515, LOC104600615, LOC104605862, LOC104607585, LOC104604948, LOC104605542, LOC104605624, LOC104610539, LOC104609954, LOC104608008, LOC104610986, LOC104613181, LOC104610490, LOC104612552, LOC104599236 -> Mixed, incl. Transcription factor, MADS-box, and MIS12/MIND type complex
LOC104585743, LOC104587279, LOC104596258, LOC104599515, LOC104600615, LOC104607585, LOC104604948, LOC104605542, LOC104605624, LOC104608008, LOC104613181, LOC104610490, LOC104612552, LOC104599236 -> Mixed, incl. MIS12/MIND type complex, and Ethylene-responsive transcription factor
LOC104599515, LOC104604948, LOC104605624, LOC104613181, LOC104599236 -> Ethylene-responsive transcription factor, and Receptor-like protein kinase ANXUR1-like
LOC104596258, LOC104605542, LOC104608008, LOC104610490, LOC104612552 -> Regulation of anthocyanin biosynthetic process, and Thaumatin, conserved site
LOC104590131, LOC104590545, LOC104590949, LOC104595568, LOC104592467, LOC104598913, LOC104598102, LOC104596890, LOC104605862, LOC104610539, LOC104609954, LOC104610986 -> Mixed, incl. Transcription factor, MADS-box, and ApaG domain
LOC104595568, LOC104592467, LOC104598913, LOC104610539, LOC104610986 -> Mixed, incl. ApaG domain, and SWEET sugar transporter
LOC104585970, LOC104585768, LOC104590743, LOC104588070, LOC104593286, LOC104596277, LOC104597474, LOC104597548, LOC104598416, LOC104601275, LOC104603045, LOC104600698, LOC104603445, LOC104603526, LOC104603913, LOC104605491, LOC104607390, LOC104604161, LOC104610514, LOC104611081, LOC104608609, LOC104611421, LOC104586678, LOC104604702 -> Mixed, incl. Transcription factor SAC51-like, and Protein EMSY-LIKE, plant
LOC104585970, LOC104597474, LOC104597548, LOC104600698, LOC104603445, LOC104603526, LOC104603913, LOC104607390, LOC104604161, LOC104610514, LOC104611081, LOC104608609, LOC104611421 -> Mixed, incl. Transcription factor SAC51-like, and Protein EMSY-LIKE, plant
LOC104597474, LOC104597548, LOC104603445, LOC104603526, LOC104604161 -> Protein EMSY-LIKE, plant, and Basic helix-loop-helix leucine zipper transcription factor
LOC104585970, LOC104600698, LOC104603913, LOC104610514, LOC104608609 -> Transcription factor SAC51-like
LOC104585768, LOC104590743, LOC104593286, LOC104596277, LOC104598416, LOC104601275, LOC104603045, LOC104605491, LOC104586678, LOC104604702 -> Mixed, incl. Transcription factor FAMA/SPEECHLESS/MUTE, and Late embryogenesis abundant protein
LOC104585768, LOC104590743, LOC104593286, LOC104598416, LOC104586678 -> Transcription factor FAMA/SPEECHLESS/MUTE, and Late embryogenesis abundant protein
LOC104596277, LOC104601275, LOC104603045, LOC104605491, LOC104604702 -> Mixed, incl. G-box-binding factor-like, and Inorganic diphosphatase activity
LOC104592801, LOC104593239, LOC104597289, LOC104601161, LOC104604142 -> Tim10-like
LOC104586770, LOC104587354, LOC104590577, LOC104592849, LOC104593464, LOC104597647, LOC104597843, LOC104598876, LOC104597178, LOC104600291, LOC104598572, LOC104598625, LOC104598747, LOC104605038, LOC104604554, LOC104602298, LOC104611120, LOC104591759, LOC109115915 -> Mixed, incl. Protein SOSEKI, and Transcription factor IBH1-like, bHLH domain
LOC104586770, LOC104590577, LOC104592849, LOC104593464, LOC104597647, LOC104597843, LOC104597178, LOC104600291, LOC104598625, LOC104598747, LOC104605038, LOC104611120, LOC104591759, LOC109115915 -> Mixed, incl. Transcription factor IBH1-like, bHLH domain, and Transcription factor PRE
LOC104590577, LOC104597843, LOC104597178, LOC104600291, LOC104598625, LOC109115915 -> Mixed, incl. Transcription factor PRE, and Basic helix-loop-helix leucine zipper transcription factor
LOC104592849, LOC104593464, LOC104598747, LOC104605038, LOC104591759 -> Transcription factor IBH1-like, bHLH domain, and Uncharacterized membrane protein At1g16860-like
LOC104586597, LOC104585664, LOC104586743, LOC104587224, LOC104588659, LOC104590260, LOC104594756, LOC104591533, LOC104593185, LOC104596125, LOC104599432, LOC104600752, LOC104601727, LOC104602659, LOC104602606, LOC104600016, LOC104603049, LOC104601203, LOC104601405, LOC104606851, LOC104604306, LOC104607104, LOC104608741, LOC104610390, LOC104608185, LOC104608450, LOC104608981, LOC104612802, LOC104611247, LOC104594812, LOC104598229, LOC104606457, LOC104606831 -> Mixed, incl. Zinc finger, Dof-type, and Tetraspani, plant
LOC104585664, LOC104586743, LOC104587224, LOC104588659, LOC104590260, LOC104594756, LOC104591533, LOC104593185, LOC104599432, LOC104601727, LOC104602606, LOC104600016, LOC104603049, LOC104601203, LOC104601405, LOC104606851, LOC104610390, LOC104608185, LOC104608450, LOC104608981, LOC104612802, LOC104598229, LOC104606457 -> Mixed, incl. Procambium histogenesis, and Transcription factor LHW-like
LOC104587224, LOC104590260, LOC104593185, LOC104601727, LOC104602606, LOC104603049, LOC104601203, LOC104601405, LOC104606851, LOC104610390, LOC104598229, LOC104606457 -> Mixed, incl. Procambium histogenesis, and Transcription factor LHW-like
LOC104587224, LOC104593185, LOC104601727, LOC104606851, LOC104610390, LOC104606457 -> Procambium histogenesis, and NAC domain
LOC104590260, LOC104602606, LOC104603049, LOC104601203, LOC104601405, LOC104598229 -> Transcription factor LHW-like, and Transcription factor AIG1-like
LOC104585664, LOC104586743, LOC104591533, LOC104600016, LOC104612802 -> Mixed, incl. Domain of unknown function DUF1664, and Zinc finger, Dof-type
LOC104596125, LOC104602659, LOC104604306, LOC104607104, LOC104608741, LOC104611247 -> Mixed, incl. Tetraspani, plant, and Calmodulin-binding
LOC104586881, LOC104587371, LOC104589261, LOC104587941, LOC104586986, LOC104586987, LOC104591601, LOC104589414, LOC104589093, LOC104589812, LOC104592990, LOC104591361, LOC104595774, LOC104598001, LOC104598595, LOC104599038, LOC104598422, LOC104599477, LOC104598223, LOC104602521, LOC104598716, LOC104602271, LOC104604186, LOC104602269, LOC104602270, LOC104605647, LOC104608615, LOC104609693, LOC104609877, LOC104610497, LOC104609692, LOC104607635, LOC104609268, LOC104610185, LOC104610241, LOC104610632, LOC104611190, LOC104612586, LOC104613182, LOC104613510, LOC109115443, LOC104609107 -> Mixed, incl. Plant invertase/pectin methylesterase inhibitor, and Protein DMP
